LPS lipid A biosynthesis in Companilactobacillus ginsenosidimutans

Class: Bacterial outer membrane biogenesis. Proteins placed by automatic annotation (unreviewed entries).

Member: UDP-N-acetylglucosamine diphosphorylase (EC 2.7.7.23); glucosamine-1-phosphate N-acetyltransferase (EC 2.3.1.157). Genes: glmU (ABM34_05715, A0A0H4QFB3)
  N-acetyl-alpha-D-glucosamine 1-phosphate + UTP + H(+) = UDP-N-acetyl-alpha-D-glucosamine + diphosphate [RHEA:13509]
  alpha-D-glucosamine 1-phosphate + acetyl-CoA = N-acetyl-alpha-D-glucosamine 1-phosphate + CoA + H(+) [RHEA:13725]
